DNA replication in Roseateles puraquae

Class: Genetic information processing. Proteins placed by automatic annotation (unreviewed entries).

Member: ribonucleoside-diphosphate reductase (EC 1.17.4.1). Genes: CDO81_05740 (A0A254NDA2), CDO81_05765 (A0A254NE94)
  a 2'-deoxyribonucleoside 5'-diphosphate + [thioredoxin]-disulfide + H2O = a ribonucleoside 5'-diphosphate + [thioredoxin]-dithiol [RHEA:23252]
